# Hippo signaling pathway - multiple species - Lycorma delicatula (spotted lanternfly)
KEGG pathway lda04392
Organism: Lycorma delicatula (spotted lanternfly) (Eukaryotes > Animals > Insects > other Insecta)
Projected from a reference pathway through KEGG orthologs, so not all of it need apply to this organism.
Only part of this genome's gene assignments is listed here.
Class: Environmental Information Processing > Signal transduction

Hippo signaling pathways control diverse aspects of cell proliferation, survival, and morphogenesis in eukaryotes. The core organization of these networks is conserved over a billion years of evolution, with related forms described in animals and fungi. In Drosophila and mammals, Hippo/MST co-operate with Mats/Mob1 and Salvador/WW45 to activate Warts/LATS, which negatively regulates Yorkie/YAP. Yorkie/YAP interact with Scalloped/TEAD to promote gene transcriptions and control organ size through the balance between cell proliferation and apoptosis. In C. elegans, WTS-1 YAP-1 EGL-44 axis is conserved and regulates thermotolerance and healthy lifespan. In S. cerevisiae, the LATS-related Dbf2 or Dbf20 kinase in complex with Mob1 controls mitotic exit and cytokinesis, and the Hippo/MST family of kinases, STE-20, modulates Tec1, the putative yeast TEAD ortholog.

[Interactions and regulation (reference wiring, genes placed by orthology)]
* ds indirectly activates the complex of kibra + Mer.
* ft indirectly activates the complex of kibra + Mer.
* kibra indirectly activates sav.
* jub inhibits sav and wts.
* wts inhibits yki by phosphorylation.
* yki binds sd.
* ds indirectly activates the complex of kibra + Mer.
* ft indirectly activates the complex of kibra + Mer.
* kibra indirectly activates sav.
* wts inhibits yki.

[Genes]
* mats (142317395): MOB kinase activator 1 [K06685]
* wts (142322430): serine/threonine-protein kinase LATS1/2 [K08791; EC 2.7.11.1]
* sd (142332073): transcriptional enhancer factor [K09448]
* Rassf (142320910): Ras association domain-containing protein 2/4 [K09851]
* ds (142326492): protocadherin-16/23 [K16507]
* ft (142325956): protocadherin Fat 4 [K16669]
* jub (142320487): (RefSeq) LIM domain-containing protein jub isoform X1 [K16682]
* Mer (142328828): merlin [K16684]
* kibra (142332113): protein KIBRA [K16685]
* sav (142325433): scaffold protein salvador [K16686]
* yki (142317401): transcriptional coactivator YAP1 [K16687]
